Murein Recycling in Xylophilus ampelinus CCH5 B3
Subsystem of EMBL GEMs Xylophilus ampelinus CCH5 B3, a genome-scale metabolic model of Xylophilus ampelinus CCH5 B3. It holds 26 reactions and 19 genes.
The model file names no subsystems; reactions are grouped by the subsystem or pathway that their identifiers have in BiGG, VMH, KEGG or MetaCyc, so a group may be only a fragment of its pathway.

1. Murein D,D-endopeptidase (murein5px4p) (periplasm) (MDDEP3pp)
   H2O + Two disacharide linked murein units, pentapeptide crosslinked tetrapeptide (A2pm->D-ala) (middle of chain) => Two linked disacharide pentapeptide and tetrapeptide murein units (uncrosslinked, middle of chain)  (periplasm)
   Genes: WP_066114699.1 or WP_083955318.1

2. Murein D,D-endopeptidase (murein4px4px4p) (periplasm) (MDDEP4pp)
   H2O + Three disacharide linked murein units (tetrapeptide crosslinked tetrapeptide (A2pm->D-ala) & tetrapeptide corsslinked tetrapeptide (A2pm->D-ala)) (middle of chain) => Three disacharide linked murein units (tetrapeptide crosslinked tetrapeptide (A2pm->D-ala), one uncrosslinked tetrapaptide) (middle of chain)  (periplasm)
   Genes: WP_066114699.1 or WP_083955318.1

3. Murein lytic transglycosylase (murein4px4p4p) (periplasm) (MLTGY4pp)
   Three disacharide linked murein units (tetrapeptide crosslinked tetrapeptide (A2pm->D-ala), one uncrosslinked tetrapaptide) (middle of chain) => N-Acetyl-D-glucosamine(anhydrous)N-Acetylmuramyl-tetrapeptide + Two disacharide linked murein units, tetrapeptide corsslinked tetrapeptide (A2pm->D-ala) (middle of chain)  (periplasm)
   Genes: WP_066113160.1 or WP_066116599.1 or WP_066118224.1 or WP_066122114.1 or WP_066122676.1 or WP_083955114.1 or WP_083955409.1

4. GlcNAc-anhMurNAc tetrapeptide transport in via proton symport (periplasm) (AGM4Pt2pp)
   N-Acetyl-D-glucosamine(anhydrous)N-Acetylmuramyl-tetrapeptide [periplasm] + H+ [periplasm] => N-Acetyl-D-glucosamine(anhydrous)N-Acetylmuramyl-tetrapeptide [cytosol] + H+ [cytosol]

5. N-Acetyl-D-glucosamine(anhydrous)N-Acetylmuramyl-tetrapeptide amidase (AGM4PA)
   N-Acetyl-D-glucosamine(anhydrous)N-Acetylmuramyl-tetrapeptide + H2O => L-alanine-D-glutamate-meso-2,6-diaminoheptanedioate-D-alanine + N-Acetyl-D-glucosamine(anhydrous)N-Acetylmuramic acid  (cytosol)
   Genes: WP_066114042.1

6. Tetrapeptide L,D-carboxypeptidase (4PCP)
   L-alanine-D-glutamate-meso-2,6-diaminoheptanedioate-D-alanine + H2O => L-alanine-D-glutamate-meso-2,6-diaminoheptanedioate + D-Alanine  (cytosol)
   Genes: WP_066122476.1

7. UDP-N-acetylmuramate:L-alanyl-gamma-D-glutamyl-meso-diaminopimelate ligase (UM3PL)
   L-alanine-D-glutamate-meso-2,6-diaminoheptanedioate + ATP + UDP-N-acetylmuramate => ADP + H+ + Phosphate + UDP-N-acetylmuramoyl-L-alanyl-D-gamma-glutamyl-meso-2,6-diaminopimelate  (cytosol)
   Genes: WP_066115812.1

8. UDP-N-acetylmuramate:L-alanyl-gamma-D-glutamyl-meso-diaminopimelate-D-alanine ligase (UM4PL)
   L-alanine-D-glutamate-meso-2,6-diaminoheptanedioate-D-alanine + ATP + UDP-N-acetylmuramate => ADP + H+ + Phosphate + UDP-N-acetylmuramoyl-L-alanyl-D-gamma-glutamyl-meso-2,6-diaminopimelate-D-alanine  (cytosol)
   Genes: WP_066115812.1

9. UDP-N-acetylmuramoyl-L-alanyl-D-gamma-glutamyl-meso-2,6-diaminopimelate-D-alanine L,D-carboxypeptidase (UM4PCP)
   H2O + UDP-N-acetylmuramoyl-L-alanyl-D-gamma-glutamyl-meso-2,6-diaminopimelate-D-alanine => D-Alanine + UDP-N-acetylmuramoyl-L-alanyl-D-gamma-glutamyl-meso-2,6-diaminopimelate  (cytosol)
   Genes: WP_066122476.1

10. N-Acetyl-D-glucosamine(anhydrous)N-Acetylmuramyl beta -1,4-N-acetylglucosaminidase (AGMH)
   N-Acetyl-D-glucosamine(anhydrous)N-Acetylmuramic acid + H2O => N-Acetyl-D-glucosamine + 1,6-anhydrous-N-Acetylmuramate  (cytosol)
   Genes: WP_066115098.1

11. N-acetylglucosamine kinase (ACGAMK), EC 2.7.1.59
   N-Acetyl-D-glucosamine + ATP => N-Acetyl-D-glucosamine 6-phosphate + ADP + H+  (cytosol)

12. 1,6-anhydrous-N-Acetylmuramate kinase (ANHMK)
   1,6-anhydrous-N-Acetylmuramate + ATP + H2O => N-acetylmuramate 6-phosphate + ADP + H+  (cytosol)
   Genes: WP_066120599.1

13. N-Acetyl-D-glucosamine(anhydrous)N-Acetylmuramyl-tetrapeptide L,D-carboxypeptidase (AGM4PCP)
   N-Acetyl-D-glucosamine(anhydrous)N-Acetylmuramyl-tetrapeptide + H2O => D-Alanine + N-Acetyl-D-glucosamine(anhydrous)N-Acetylmuramyl-tripeptide  (cytosol)
   Genes: WP_066122476.1

14. N-Acetyl-D-glucosamine(anhydrous)N-Acetylmuramyl-tripeptide amidase (AGM3PA)
   N-Acetyl-D-glucosamine(anhydrous)N-Acetylmuramyl-tripeptide + H2O => L-alanine-D-glutamate-meso-2,6-diaminoheptanedioate + N-Acetyl-D-glucosamine(anhydrous)N-Acetylmuramic acid  (cytosol)
   Genes: WP_066114042.1

15. N-Acetyl-D-glucosamine(anhydrous)N-Acetylmuramyl-tripeptide beta -1,4-N-acetylglucosaminidase (AGM3PH)
   N-Acetyl-D-glucosamine(anhydrous)N-Acetylmuramyl-tripeptide + H2O => N-Acetyl-D-glucosamine + 1,6-anhydrous-N-Acetylmuramyl-tripeptide  (cytosol)
   Genes: WP_066115098.1

16. Anhydrous-N-Acetylmuramyl-tripeptide amidase (AM3PA)
   1,6-anhydrous-N-Acetylmuramyl-tripeptide + H2O => L-alanine-D-glutamate-meso-2,6-diaminoheptanedioate + 1,6-anhydrous-N-Acetylmuramate  (cytosol)
   Genes: WP_066114042.1

17. N-Acetyl-D-glucosamine(anhydrous)N-Acetylmuramyl-tetrapeptide beta -1,4-N-acetylglucosaminidase (AGM4PH)
   N-Acetyl-D-glucosamine(anhydrous)N-Acetylmuramyl-tetrapeptide + H2O => N-Acetyl-D-glucosamine + 1,6-anhydrous-N-Acetylmuramyl-tetrapeptide  (cytosol)
   Genes: WP_066115098.1

18. Anhydrous-N-Acetylmuramyl-tetrapeptide amidase (AM4PA)
   1,6-anhydrous-N-Acetylmuramyl-tetrapeptide + H2O => L-alanine-D-glutamate-meso-2,6-diaminoheptanedioate-D-alanine + 1,6-anhydrous-N-Acetylmuramate  (cytosol)
   Genes: WP_066114042.1

19. Anhydrous-N-Acetylmuramyl-tetrapeptide L,D-carboxypeptidase (AM4PCP)
   1,6-anhydrous-N-Acetylmuramyl-tetrapeptide + H2O => D-Alanine + 1,6-anhydrous-N-Acetylmuramyl-tripeptide  (cytosol)
   Genes: WP_066122476.1

20. Murein D,D-endopeptidase (murein4px4p) (periplasm) (MDDEP1pp)
   H2O + Two disacharide linked murein units, tetrapeptide corsslinked tetrapeptide (A2pm->D-ala) (middle of chain) => Two linked disacharide tetrapeptide murein units (uncrosslinked, middle of chain)  (periplasm)
   Genes: WP_066114699.1 or WP_083955318.1

21. Murein lytic transglycosylase (murein4p4p) (periplasm) (MLTGY1pp)
   Two linked disacharide tetrapeptide murein units (uncrosslinked, middle of chain) => 2 N-Acetyl-D-glucosamine(anhydrous)N-Acetylmuramyl-tetrapeptide  (periplasm)
   Genes: WP_066113160.1 or WP_066116599.1 or WP_066118224.1 or WP_066122114.1 or WP_066122676.1 or WP_083955114.1 or WP_083955409.1

22. Murein L,D-endopeptidase (murein3px3p) (periplasm) (MLDEP1pp)
   H2O + Two disacharide linked murein units, tripeptide crosslinked tripeptide (A2pm->A2pm) (middle of chain) => Two linked disacharide tripeptide murein units (uncrosslinked, middle of chain)  (periplasm)
   Genes: WP_066116571.1 or WP_066120617.1 or WP_066120983.1 or WP_066123540.1 or WP_083954911.1

23. Murein lytic transglycosylase (murein3p3p) (periplasm) (MLTGY3pp)
   Two linked disacharide tripeptide murein units (uncrosslinked, middle of chain) => 2 N-Acetyl-D-glucosamine(anhydrous)N-Acetylmuramyl-tripeptide  (periplasm)
   Genes: WP_066113160.1 or WP_066116599.1 or WP_066118224.1 or WP_066122114.1 or WP_066122676.1 or WP_083955114.1 or WP_083955409.1

24. GlcNAc-anhMurNAc tripeptide transport in via proton symport (periplasm) (AGM3Pt2pp)
   N-Acetyl-D-glucosamine(anhydrous)N-Acetylmuramyl-tripeptide [periplasm] + H+ [periplasm] => N-Acetyl-D-glucosamine(anhydrous)N-Acetylmuramyl-tripeptide [cytosol] + H+ [cytosol]

25. Murein L,D-endopeptidase (murein5px3p) (periplasm) (MLDEP2pp)
   H2O + Two disacharide linked murein units, pentapeptide corsslinked tripeptide (A2pm->A2pm) (middle of chain) => Two linked disacharide pentapeptide and tripeptide murein units (uncrosslinked, middle of chain)  (periplasm)
   Genes: WP_066116571.1 or WP_066120617.1 or WP_066120983.1 or WP_066123540.1 or WP_083954911.1

26. Murein lytic transglycosylase (murein4p3p) (periplasm) (MLTGY2pp)
   Two linked disacharide tetrapeptide and tripeptide murein units (uncrosslinked, middle of chain) => N-Acetyl-D-glucosamine(anhydrous)N-Acetylmuramyl-tripeptide + N-Acetyl-D-glucosamine(anhydrous)N-Acetylmuramyl-tetrapeptide  (periplasm)
   Genes: WP_066113160.1 or WP_066116599.1 or WP_066118224.1 or WP_066122114.1 or WP_066122676.1 or WP_083955114.1 or WP_083955409.1

Genes: WP_066122476.1, WP_066114042.1, WP_066115098.1, WP_066120599.1, WP_066114699.1, WP_083955318.1, WP_066116571.1, WP_066120617.1, WP_066120983.1, WP_066123540.1, WP_083954911.1, WP_066113160.1, WP_066116599.1, WP_066118224.1, WP_066122114.1, WP_066122676.1, WP_083955114.1, WP_083955409.1, WP_066115812.1